Lipopolysaccharide biosynthesis in Martinezella multihospitum

Class: Bacterial outer membrane biogenesis. Proteins placed by automatic annotation (unreviewed entries).

Member: 3-deoxy-8-phosphooctulonate synthase (EC 2.5.1.55). Genes: kdsA (GA0061103_5827, A0A1C3WN42)
  D-arabinose 5-phosphate + phosphoenolpyruvate + H2O = 3-deoxy-alpha-D-manno-2-octulosonate-8-phosphate + phosphate [RHEA:14053]
